Pathway: Tryptophan metabolism - Paenibacillus nuruki
KEGG pathway pnk00380
Organism: Paenibacillus nuruki (Prokaryotes > Bacteria > Bacilli > Paenibacillus)
Derived from the reference map by orthology, which does not show that the pathway is active here.
Class: Metabolism > Amino acid metabolism

## Reactions
3-Hydroxyanthranilate => Cinnavalininate. 2 3-Hydroxyanthranilate + 4 Oxygen <=> Cinnavalininate + 2 Superoxide + 2 Hydrogen peroxide + 2 H+ (R02670, EC 1.11.1.6). Catalysed by catalase: AASFL403_09310, AASFL403_21165.
Indole-3-acetaldehyde => Indole-3-acetate. Indole-3-acetaldehyde + NAD+ + H2O <=> Indole-3-acetate + NADH + H+ (R02678, EC 1.2.1.3). Catalysed by aldehyde dehydrogenase (NAD+): AASFL403_07780, AASFL403_09455, AASFL403_17140.
(Indol-3-yl)acetamide => Indole-3-acetate. (Indol-3-yl)acetamide + H2O <=> Indole-3-acetate + Ammonia (R03096, EC 3.5.1.4). Catalysed by amidase: AASFL403_12280, AASFL403_15925, AASFL403_17015.
2-Oxoadipate => Glutaryl-CoA. 2-Oxoadipate + CoA + NAD+ <=> Glutaryl-CoA + CO2 + NADH + H+ (R01933, EC 1.2.1.-). Catalysed by dihydrolipoyl dehydrogenase: lpdA (AASFL403_04675), lpdA (AASFL403_06245); 2-oxoglutarate dehydrogenase E2 component (dihydrolipoamide succinyltransferase): odhB (AASFL403_09535).
5-Hydroxyindoleacetaldehyde => 5-Hydroxyindoleacetate. 5-Hydroxyindoleacetaldehyde + NAD+ + H2O <=> 5-Hydroxyindoleacetate + H+ + NADH (R04903, EC 1.2.1.3). Catalysed by aldehyde dehydrogenase (NAD+): AASFL403_07780, AASFL403_09455, AASFL403_17140.
Melatonin => 6-Hydroxymelatonin. Melatonin + [Reduced NADPH---hemoprotein reductase] + Oxygen <=> 6-Hydroxymelatonin + [Oxidized NADPH---hemoprotein reductase] + H2O (R03629, EC 1.14.14.1). Catalysed by cytochrome P450 / NADPH-cytochrome P450 reductase: AASFL403_09395.
